Organism: Melghirimyces profundicolus. Proteins placed by automatic annotation (unreviewed entries).

Sub-pathway: acetyl-CoA from acetate
Step 1 of 2: acetate kinase (EC 2.7.2.1). Genes: ackA (C8P63_11097, A0A2T6BV77)
  acetate + ATP = acetyl phosphate + ADP [RHEA:11352]

Pathway: acetyl-CoA biosynthesis (metabolic intermediate biosynthesis) in Melghirimyces profundicolus.
